Organism: Thermococcus pacificus. Proteins placed by automatic annotation (unreviewed entries).

Sub-pathway: (S)-dihydroorotate from bicarbonate
Step 2 of 3: aspartate carbamoyltransferase (EC 2.1.3.2). Genes: pyrB (A3L08_01080, A0A218P5G4)
  carbamoyl phosphate + L-aspartate = N-carbamoyl-L-aspartate + phosphate + H(+) [RHEA:20013]
Step 3 of 3: dihydroorotase (EC 3.5.2.3). Genes: pyrC (A3L08_02650, A0A218P6A8)
  (S)-dihydroorotate + H2O = N-carbamoyl-L-aspartate + H(+) [RHEA:24296]

Sub-pathway: UMP from orotate
Step 1 of 2: orotate phosphoribosyltransferase (EC 2.4.2.10). Genes: pyrE (A3L08_01500, A0A218PA27)
  orotidine 5'-phosphate + diphosphate = orotate + 5-phospho-alpha-D-ribose 1-diphosphate [RHEA:10380]
Step 2 of 2: orotidine-5'-phosphate decarboxylase (EC 4.1.1.23). Genes: pyrF (A3L08_00150, A0A218P4Z9)
  orotidine 5'-phosphate + H(+) = UMP + CO2 [RHEA:11596]

Not placed at a step:
Member. Genes: pyrD (A3L08_00695, A0A218P594)
  (S)-dihydroorotate + A = orotate + AH2 [RHEA:18073]
Other members. Genes: pyrK (A3L08_02645, A0A218P693)

Pathway: UMP biosynthesis via de novo pathway (pyrimidine metabolism) in Thermococcus pacificus.
